Tetrahydrobiopterin metabolism in Paenibacillus barengoltzii G22
Subsystem of AGORA2 Paenibacillus barengoltzii G22, a genome-scale metabolic model of Paenibacillus barengoltzii G22, version 2.01. It holds 4 reactions and 5 genes.
Reactions are grouped by the subsystem they have in other AGORA2 strains.

reaction | equation | compartment | EC | gene rule | PMID
GTP Cyclohydrolase I | GTP + H2O => 7,8-dihydroneopterin 3-triphosphate(4-) + Formate + H+ | cytoplasm | 3.5.4.16 | 1235795.3.3089_1.peg | -
Tetrahydrobiopterin-4A-Carbinolamine Dehydratase | 4a-hydroxytetrahydrobiopterin => 6,7-dihydrobiopterin + H2O | cytoplasm | - | g.31355.CDS.4317 | -
6, 7-Dihydropteridine Reductase | 6,7-dihydrobiopterin + H+ + NADH => NAD+ + 5,6,7,8-tetrahydrobiopterin | cytoplasm | 1.5.1.34 | g.31355.CDS.4100 or g.31355.CDS.3022 or g.31355.CDS.3107 | -
NADPH:6, 7-Dihydropteridine Oxidoreductase Ec:1.5.1.34 | 6,7-dihydrobiopterin + H+ + NADPH => NADP+ + 5,6,7,8-tetrahydrobiopterin | cytoplasm | - | g.31355.CDS.3107 or g.31355.CDS.3022 or g.31355.CDS.4100 | -

Genes: g.31355.CDS.4100, g.31355.CDS.3022, g.31355.CDS.3107, 1235795.3.3089_1.peg, g.31355.CDS.4317